Lipopolysaccharide biosynthesis in Thermogutta terrifontis

Class: Bacterial outer membrane biogenesis. Proteins placed by automatic annotation (unreviewed entries).

Member: 3-deoxy-8-phosphooctulonate synthase (EC 2.5.1.55). Genes: kdsA (THTE_1264, A0A286RD33)
  D-arabinose 5-phosphate + phosphoenolpyruvate + H2O = 3-deoxy-alpha-D-manno-2-octulosonate-8-phosphate + phosphate [RHEA:14053]
